One subsystem of Roseitalea-porphyridii (paromita98/RECONSTRUCTION-OF-GENOME-SCALE-METABOLIC-MODEL), a genome-scale metabolic model of Roseitalea porphyridii: 6 reactions and 3 genes.

reaction | equation | compartment | EC | gene rule | PMID
acetyl-CoA:L-serine O-acetyltransferase | Acetyl-CoA + L-Serine → CoA + O-Acetyl-L-serine | cytosol | 2.3.1.30 | NZ_CP036532_1_2081741_2080983 | -
O3-acetyl-L-serine:hydrogen-sulfide 2-amino-2-carboxyethyltransferase | O-Acetyl-L-serine + H2S → Acetate + L-Cysteine | cytosol | 2.5.1.47 | - | -
O3-Acetyl-L-serine acetate-lyase (adding hydrogen sulfide) | O-Acetyl-L-serine + H2S2O3 ⇌ H+ + Acetate + S-sulfocysteine | cytosol | 2.5.1.47 | - | -
cysteine synthase (Selenide) | O-Acetyl-L-serine + Selenide ⇌ H+ + Acetate + L-Selenocysteine | cytosol | 2.5.1.47 | - | -
O3-Acetyl-L-serine acetate-lyase (adding hydrogen sulfide) | O-Acetyl-L-serine + Selenide → H+ + Acetate + Selenocysteine | cytosol | 2.5.1.47 | - | -
O3-acetyl-L-serine:thiosulfate 2-amino-2-carboxyethyltransferase (reducing, L-cysteine-forming) | O-Acetyl-L-serine + H2S2O3 + trdrd → H+ + Acetate + Sulfite + L-Cysteine + trdox | cytosol | 2.5.1.49 | NZ_CP036532_1_1454709_1455923 or NZ_CP036532_1_393433_394596 | -

Genes: NZ_CP036532_1_2081741_2080983, NZ_CP036532_1_1454709_1455923, NZ_CP036532_1_393433_394596

Subsystem: L-cysteine biosynthesis I